KBase model GCF_000478905.1: Purine metabolism
Organism: Candidatus Pantoea carbekii
41 reactions and 18 genes.
The model file names no subsystems; reactions are grouped by the subsystem or pathway that their identifiers have in BiGG, VMH, KEGG or MetaCyc, so a group may be only a fragment of its pathway.

1. inosine:phosphate alpha-D-ribosyltransferase, EC 2.4.2.1, 2.4.2.15
   Phosphate + Inosine <=> HYXN + Ribose 1-phosphate  (cytosol)
   Genes: HHS_RS01695

2. IMP:diphosphate phospho-D-ribosyltransferase, EC 2.4.2.8
   PRPP + HYXN => PPi + H+ + IMP  (cytosol)
   Genes: HHS_RS02335

3. IMP:L-aspartate ligase (GDP-forming), EC 6.3.4.4
   GTP + L-Aspartate + IMP => Phosphate + GDP + 2 H+ + Adenylosuccinate  (cytosol)
   Genes: HHS_RS01485

4. N6-(1,2-dicarboxyethyl)AMP AMP-lyase (fumarate-forming), EC 4.3.2.2
   Adenylosuccinate <=> AMP + Fumarate  (cytosol)
   Genes: HHS_RS03395

5. 1-(5'-Phosphoribosyl)-5-amino-4-(N-succinocarboxamide)-imidazole AMP-lyase, EC 4.3.2.2
   SAICAR <=> H+ + Fumarate + AICAR  (cytosol)
   Genes: HHS_RS03395

6. 10-Formyltetrahydrofolate:5'-phosphoribosyl-5-amino-4-imidazolecarboxamide formyltransferase, EC 2.1.2.3
   10-Formyltetrahydrofolate + AICAR <=> Tetrahydrofolate + FAICAR  (cytosol)
   Genes: HHS_RS00390

7. IMP 1,2-hydrolase (decyclizing), EC 2.1.2.3, 3.5.4.10
   H2O + IMP <=> FAICAR  (cytosol)
   Genes: HHS_RS00390

8. IMP:NAD+ oxidoreductase, EC 1.1.1.205
   H2O + NAD + IMP <=> NADH + H+ + XMP  (cytosol)
   Genes: HHS_RS02035

9. Xanthosine-5'-phosphate:L-glutamine amido-ligase (AMP-forming), EC 6.3.5.2
   H2O + ATP + L-Glutamine + XMP => PPi + AMP + L-Glutamate + 3 H+ + GMP  (cytosol)
   Genes: HHS_RS02030

10. ATP:GMP phosphotransferase, EC 2.7.4.8
   ATP + H+ + GMP <=> ADP + GDP  (cytosol)
   Genes: HHS_RS00440

11. Deoxyinosine:orthophosphate ribosyltransferase, EC 2.4.2.1, 2.4.2.4
   Phosphate + Deoxyinosine <=> HYXN + deoxyribose-1-phosphate  (cytosol)
   Genes: HHS_RS01695

12. Deoxyadenosine:orthophosphate ribosyltransferase, EC 2.4.2.1
   Phosphate + Deoxyadenosine <=> Adenine + deoxyribose-1-phosphate  (cytosol)
   Genes: HHS_RS01695

13. Adenosine:phosphate alpha-D-ribosyltransferase, EC 2.4.2.1
   Phosphate + Adenosine <=> Adenine + Ribose 1-phosphate  (cytosol)
   Genes: HHS_RS01695

14. guanosine:phosphate alpha-D-ribosyltransferase, EC 2.4.2.1, 2.4.2.15
   Phosphate + Guanosine <=> Guanine + Ribose 1-phosphate  (cytosol)
   Genes: HHS_RS01695

15. GMP:diphosphate 5-phospho-alpha-D-ribosyltransferase, EC 2.4.2.22, 2.4.2.7, 2.4.2.8
   PRPP + Guanine => PPi + H+ + GMP  (cytosol)
   Genes: HHS_RS02335

16. Deoxyguanosine:orthophosphate ribosyltransferase, EC 2.4.2.1, 2.4.2.4
   Phosphate + Deoxyguanosine <=> Guanine + deoxyribose-1-phosphate  (cytosol)
   Genes: HHS_RS01695

17. Xanthosine:orthophosphate ribosyltransferase, EC 2.4.2.-, 2.4.2.1
   Phosphate + Xanthosine <=> XAN + Ribose 1-phosphate  (cytosol)
   Genes: HHS_RS01695

18. XMP:pyrophosphate phosphoribosyltransferase, EC 2.4.2.22, 2.4.2.8
   PRPP + XAN => PPi + H+ + XMP  (cytosol)
   Genes: HHS_RS02335

19. guanosine-3',5'-bis(diphosphate) 3'-diphosphohydrolase, EC 3.1.7.2
   H2O + Guanosine 3',5'-bis(diphosphate) => PPi + GDP  (cytosol)
   Genes: HHS_RS00430

20. ATP:AMP phosphotransferase, EC 2.7.4.3
   ATP + AMP + H+ <=> 2 ADP  (cytosol)
   Genes: HHS_RS03980

21. rxn04457
   5-Hydroxy-2-oxo-4-ureido-2,5-dihydro-1H-imidazole-5-carboxylate => CO2 + (R)-Allantoin  (cytosol)

22. ATP:GDP phosphotransferase, EC 2.7.4.6
   ATP + GDP <=> ADP + GTP  (cytosol)
   Genes: HHS_RS02070

23. P1,P4-bis(5'-adenosyl)-tetraphosphate nucleotidebisphosphohydrolase, EC 3.6.1.41
   H2O + AppppA => 2 ADP  (cytosol)
   Genes: HHS_RS02500

24. ATP:(d)GMP phosphotransferase, EC 2.7.4.12, 2.7.4.8
   ATP + H+ + dGMP <=> ADP + dGDP  (cytosol)
   Genes: HHS_RS00440

25. ATP:dGDP phosphotransferase, EC 2.7.4.6
   ATP + dGDP <=> ADP + dGTP  (cytosol)
   Genes: HHS_RS02070

26. ATP:IDP phosphotransferase, EC 2.7.4.6
   ATP + IDP <=> ADP + ITP  (cytosol)
   Genes: HHS_RS02070

27. ADPribose ribophosphohydrolase, EC 3.6.1.-, 3.6.1.13, 3.6.1.21
   H2O + ADPribose => AMP + 2 H+ + ribose-5-phosphate  (cytosol)
   Genes: HHS_RS01615

28. 2'-Deoxyadenosine 5'-diphosphate:oxidized-thioredoxin 2'-oxidoreductase, EC 1.17.4.1
   ADP + trdrd => H2O + dADP + trdox  (cytosol)
   Genes: HHS_RS02805 or HHS_RS02810

29. ATP:dAMP phosphotransferase, EC 2.7.4.11, 2.7.4.3
   ATP + H+ + dAMP <=> ADP + dADP  (cytosol)
   Genes: HHS_RS03980

30. ATP:dADP phosphotransferase, EC 2.7.4.6
   ATP + dADP <=> ADP + dATP  (cytosol)
   Genes: HHS_RS02070

31. ATP:sulfate adenylyltransferase, EC 2.7.7.4
   ATP + Sulfate <=> PPi + APS  (cytosol)
   Genes: HHS_RS00885 or HHS_RS00890

32. ATP:adenylylsulfate 3'-phosphotransferase, EC 2.7.1.25
   ATP + APS <=> ADP + 3-phosphoadenylylsulfate + H+  (cytosol)
   Genes: HHS_RS00895

33. ATP:GTP 3'-diphosphotransferase, EC 2.7.6.5
   ATP + GTP <=> AMP + 2 H+ + Guanosine 5'-triphosphate,3'-diphosphate  (cytosol)
   Genes: HHS_RS00430

34. 2'-Deoxyguanosine 5'-diphosphate:oxidized-thioredoxin 2'-oxidoreductase, EC 1.17.4.1
   GDP + trdrd => H2O + dGDP + trdox  (cytosol)
   Genes: HHS_RS02805 or HHS_RS02810

35. xanthine:NAD+ oxidoreductase, EC 1.1.1.204, 1.17.1.4
   NADH + H+ + Urate => H2O + NAD + XAN  (cytosol)

36. 5-phosphoribosylamine:diphosphate phospho-alpha-D-ribosyltransferase (glutamate-amidating), EC 2.4.2.14
   H2O + L-Glutamine + PRPP => PPi + L-Glutamate + H+ + 5-Phosphoribosylamine  (cytosol)

37. 5-Phospho-D-ribosylamine:glycine ligase (ADP-forming), EC 6.3.4.13
   ATP + Glycine + 5-Phosphoribosylamine => ADP + Phosphate + H+ + GAR  (cytosol)

38. 10-Formyltetrahydrofolate:5'-phosphoribosylglycinamide formyltransferase, EC 2.1.2.2
   10-Formyltetrahydrofolate + GAR => H+ + Tetrahydrofolate + N-Formyl-GAR  (cytosol)

39. 5'-Phosphoribosylformylglycinamide:L-glutamine amido-ligase (ADP-forming), EC 6.3.5.3
   H2O + ATP + L-Glutamine + N-Formyl-GAR => ADP + Phosphate + L-Glutamate + H+ + 5'-Phosphoribosylformylglycinamidine  (cytosol)

40. 2-(Formamido)-N1-(5-phosphoribosyl)acetamidine cyclo-ligase (ADP-forming), EC 6.3.3.1
   ATP + 5'-Phosphoribosylformylglycinamidine => ADP + Phosphate + H+ + AIR  (cytosol)

41. (S)-ureidoglycolate amidohydrolase (decarboxylating), EC 3.5.1.116, 3.5.3.19
   CO2 + 2 NH3 + Glyoxalate => H2O + 2 H+ + Ureidoglycolate  (cytosol)

Genes: HHS_RS02335, HHS_RS01695, HHS_RS03395, HHS_RS00895, HHS_RS00430, HHS_RS03980, HHS_RS02030, HHS_RS02070, HHS_RS01485, HHS_RS02500, HHS_RS00440, HHS_RS00390, HHS_RS01615, HHS_RS02805, HHS_RS02810, HHS_RS00885, HHS_RS00890, HHS_RS02035